EMBL GEMs Glutamicibacter mysorens NBRC 103060: Galactose metabolism
Organism: Glutamicibacter mysorens NBRC 103060
3 reactions and 1 gene.
The model file names no subsystems; reactions are grouped by the subsystem or pathway that their identifiers have in BiGG, VMH, KEGG or MetaCyc, so a group may be only a fragment of its pathway.

1. Galactose 1 phosphate uridylyltransferase, EC 2.7.7.64
   Alpha-D-Galactose 1-phosphate + H+ + UTP ⇌ Diphosphate + UDPgalactose  (cytosol)
   Genes: WP_066142944.1

2. Beta-glucuronidase (tryptophanyl)
   H2O + Tryptophanyl-beta-D-glucuronide → D-Glucuronate + H+ + L-Tryptophan  (cytosol)

3. Glucuronosyltransferase (tryptophanyl)
   L-Tryptophan + UDP-D-glucuronate ⇌ UDP + Tryptophanyl-beta-D-glucuronide  (cytosol)